A KEGG organism pathway
Organism: Pseudocercospora fijiensis (Eukaryotes > Fungi > Ascomycetes > Dothideomycetes)
Derived from the reference map by orthology, which does not show that the pathway is active here.

Reaction sequence 1 (genes listed for only part of it):
1) D-Glucose 1-phosphate => UDP-glucose. UTP + D-Glucose 1-phosphate <=> Diphosphate + UDP-glucose (R00289, EC 2.7.7.9). Catalysed by UTP--glucose-1-phosphate uridylyltransferase: MYCFIDRAFT_88125.
2) UDP-glucose => Amylose. UDP-glucose + Amylose <=> UDP + Amylose (R00292, EC 2.4.1.11). Catalysed by glycogen synthase: MYCFIDRAFT_211585; glycogenin: MYCFIDRAFT_201416.
3) From the substrate of step 1: D-Glucose 1-phosphate => ADP-glucose. Reaction R00948. No gene is listed for this step.
4) ADP-glucose => Amylose. Reaction R02421. No gene is listed for this step.
5) Amylose <=> Starch (R02110, EC 2.4.1.18). Catalysed by 1,4-alpha-glucan branching enzyme: MYCFIDRAFT_88469.

Reaction sequence 2:
1) Starch => D-Glucose 1-phosphate. Starch + Orthophosphate <=> Amylose + D-Glucose 1-phosphate (R02111, EC 2.4.1.1). Catalysed by glycogen phosphorylase: MYCFIDRAFT_49381; glycogen debranching enzyme: MYCFIDRAFT_56808.
2) D-Glucose 1-phosphate <=> D-Glucose 6-phosphate (R08639, EC 5.4.2.2). Catalysed by phosphoglucomutase: MYCFIDRAFT_204256, MYCFIDRAFT_58070.

Further reactions:
- D-Glucose => D-Glucose 6-phosphate. ATP + D-Glucose <=> ADP + D-Glucose 6-phosphate (R00299, EC 2.7.1.1). Catalysed by hexokinase: MYCFIDRAFT_55374, MYCFIDRAFT_60138, MYCFIDRAFT_71146.
- alpha,alpha-Trehalose => D-Glucose. alpha,alpha-Trehalose + H2O <=> 2 D-Glucose (R00010, EC 3.2.1.28). Catalysed by alpha,alpha-trehalase: MYCFIDRAFT_151823, MYCFIDRAFT_36448; alpha,alpha-trehalase: MYCFIDRAFT_158264.
- D-Glucose 6-phosphate <=> D-Fructose 6-phosphate (R00771, EC 5.3.1.9). Catalysed by glucose-6-phosphate isomerase: MYCFIDRAFT_87318.
- UDP-glucose + D-Glucose 6-phosphate => alpha,alpha'-Trehalose 6-phosphate. UDP-glucose + alpha-D-Glucose 6-phosphate <=> UDP + alpha,alpha'-Trehalose 6-phosphate (R02737, EC 2.4.1.15). Catalysed by trehalose 6-phosphate synthase: MYCFIDRAFT_51116; trehalose 6-phosphate synthase/phosphatase: MYCFIDRAFT_86429.
- alpha,alpha'-Trehalose 6-phosphate => alpha,alpha-Trehalose. alpha,alpha'-Trehalose 6-phosphate + H2O <=> alpha,alpha-Trehalose + Orthophosphate (R02778, EC 3.1.3.12). Catalysed by trehalose 6-phosphate synthase/phosphatase: MYCFIDRAFT_86429.
- Cellulose => Cellobiose. Cellulose + H2O <=> Cellulose + Cellobiose (R02886, EC 3.2.1.91). Catalysed by cellulose 1,4-beta-cellobiosidase: MYCFIDRAFT_77954.
- Cellobiose => D-Glucose. Cellobiose + H2O <=> 2 D-Glucose (R00306, EC 3.2.1.21). Catalysed by beta-glucosidase: MYCFIDRAFT_188014, MYCFIDRAFT_204005, MYCFIDRAFT_206185, MYCFIDRAFT_31787, MYCFIDRAFT_32170, MYCFIDRAFT_39128, MYCFIDRAFT_47523, MYCFIDRAFT_49936, MYCFIDRAFT_53765, MYCFIDRAFT_55724, MYCFIDRAFT_84912.
- Cellulose => Cellodextrin. Cellulose + H2O <=> Cellulose + Cellodextrin (R11307, EC 3.2.1.4). Catalysed by endoglucanase: MYCFIDRAFT_29122, MYCFIDRAFT_99132.
- Cellodextrin => Cellobiose + D-Glucose. Cellodextrin + (n-2) H2O <=> (n-2) D-Glucose + Cellobiose (R02887, EC 3.2.1.21). Catalysed by beta-glucosidase: MYCFIDRAFT_188014, MYCFIDRAFT_204005, MYCFIDRAFT_206185, MYCFIDRAFT_31787, MYCFIDRAFT_32170, MYCFIDRAFT_39128, MYCFIDRAFT_47523, MYCFIDRAFT_49936, MYCFIDRAFT_53765, MYCFIDRAFT_55724, MYCFIDRAFT_84912.
- Cellodextrin <=> Cellobiose (R11308, EC 3.2.1.4, 3.2.1.91). Catalysed by endoglucanase: MYCFIDRAFT_29122, MYCFIDRAFT_99132; cellulose 1,4-beta-cellobiosidase: MYCFIDRAFT_77954.
- Starch => D-Glucose. Starch + H2O <=> D-Glucose + Starch (R01790, EC 3.2.1.3). Catalysed by glucoamylase: MYCFIDRAFT_190373, MYCFIDRAFT_36361.
- Starch <=> Dextrin + Maltose (R02112, EC 3.2.1.1). Catalysed by alpha-amylase: MYCFIDRAFT_108962, MYCFIDRAFT_205450, MYCFIDRAFT_41950, MYCFIDRAFT_46000, MYCFIDRAFT_58106.
- Maltose => D-Glucose. Maltose + H2O <=> 2 D-Glucose (R00028, EC 3.2.1.20). Catalysed by alpha-glucosidase: MYCFIDRAFT_214273, MYCFIDRAFT_215102, MYCFIDRAFT_59285, MYCFIDRAFT_70392.
- Dextrin => D-Glucose. Dextrin + H2O <=> D-Glucose + Dextrin (R01791, EC 3.2.1.10, 3.2.1.3). Catalysed by glucoamylase: MYCFIDRAFT_190373, MYCFIDRAFT_36361; oligo-1,6-glucosidase: MYCFIDRAFT_190967, MYCFIDRAFT_196036, MYCFIDRAFT_46853.
- Maltodextrin => Maltose. Maltodextrin + H2O <=> Maltose (R11262, EC 3.2.1.1). Catalysed by alpha-amylase: MYCFIDRAFT_108962, MYCFIDRAFT_205450, MYCFIDRAFT_41950, MYCFIDRAFT_46000, MYCFIDRAFT_58106.
- Sucrose => D-Glucose + D-Fructose. Sucrose + H2O <=> D-Fructose + D-Glucose (R00801, EC 3.2.1.10, 3.2.1.20, 3.2.1.26). Catalysed by oligo-1,6-glucosidase: MYCFIDRAFT_190967, MYCFIDRAFT_196036, MYCFIDRAFT_46853; alpha-glucosidase: MYCFIDRAFT_214273, MYCFIDRAFT_215102, MYCFIDRAFT_59285, MYCFIDRAFT_70392; beta-fructofuranosidase: MYCFIDRAFT_208458, MYCFIDRAFT_31653.
- D-Fructose => D-Fructose 6-phosphate. ATP + D-Fructose <=> ADP + D-Fructose 6-phosphate (R00760, EC 2.7.1.1). Catalysed by hexokinase: MYCFIDRAFT_55374, MYCFIDRAFT_60138, MYCFIDRAFT_71146.
- Sucrose 6-phosphate => D-Fructose + D-Glucose 6-phosphate. Sucrose 6-phosphate + H2O <=> D-Fructose + D-Glucose 6-phosphate (R03921, EC 3.2.1.26). Catalysed by beta-fructofuranosidase: MYCFIDRAFT_208458, MYCFIDRAFT_31653.
- Isomaltose => D-Glucose. Isomaltose + H2O <=> alpha-D-Glucose + D-Glucose (R01718, EC 3.2.1.10). Catalysed by oligo-1,6-glucosidase: MYCFIDRAFT_190967, MYCFIDRAFT_196036, MYCFIDRAFT_46853.
- UDP-glucose => 1,3-beta-D-Glucan. UDP-glucose + 1,3-beta-D-Glucan <=> UDP + 1,3-beta-D-Glucan (R03118, EC 2.4.1.34). Catalysed by 1,3-beta-glucan synthase: MYCFIDRAFT_216979.
- 1,3-beta-D-Glucan => D-Glucose. 1,3-beta-D-Glucan + H2O <=> D-Glucose + 1,3-beta-D-Glucan (R00308, EC 3.2.1.39, 3.2.1.58). Catalysed by glucan endo-1,3-beta-D-glucosidase: MYCFIDRAFT_118560, MYCFIDRAFT_216204; glucan 1,3-beta-glucosidase: MYCFIDRAFT_153914, MYCFIDRAFT_191101, MYCFIDRAFT_203258, MYCFIDRAFT_40809, MYCFIDRAFT_50888, MYCFIDRAFT_52285, MYCFIDRAFT_55415, MYCFIDRAFT_60723, MYCFIDRAFT_6274, MYCFIDRAFT_76154.
- beta-D-Glucoside => D-Glucose. beta-D-Glucoside + H2O <=> D-Glucose + ROH (R03527, EC 3.2.1.21). Catalysed by beta-glucosidase: MYCFIDRAFT_188014, MYCFIDRAFT_204005, MYCFIDRAFT_206185, MYCFIDRAFT_31787, MYCFIDRAFT_32170, MYCFIDRAFT_39128, MYCFIDRAFT_47523, MYCFIDRAFT_49936, MYCFIDRAFT_53765, MYCFIDRAFT_55724, MYCFIDRAFT_84912.

Other genes on the map:
- MYCFIDRAFT_155914: glycosyltransferase family 20 protein [K22337]

Compounds on the reference map, across all species:
UDP-glucose; D-Glucose; D-Fructose 6-phosphate; Sucrose; D-Glucose 6-phosphate; D-Fructose; D-Glucose 1-phosphate; Cellobiose; Maltose; Isomaltose; Starch; Dextran; GDP-glucose; ADP-glucose; CDP-glucose; beta-D-Glucose 1-phosphate; alpha,alpha'-Trehalose 6-phosphate; Amylose; Dextrin; Cellulose; beta-D-Glucoside; 1,3-beta-D-Glucan; Cyclomaltodextrin; alpha,alpha-Trehalose; alpha-D-Glucose 1,6-bisphosphate; Levanbiose; Cellodextrin; Maltodextrin; Sucrose 6'-phosphate; Maltose 6'-phosphate; (2,1-beta-D-Fructosyl)n; 6-Phospho-beta-D-glucosyl-(1,4)-D-glucose; 3-Ketosucrose; Levan; 1-alpha-D-[(1->4)-alpha-D-Glucosyl](n-1)-alpha-D-glucopyranoside; Sucrose 6-phosphate; alpha-Maltose 1-phosphate

Name of this pathway: Starch and sucrose metabolism - Pseudocercospora fijiensis
KEGG pathway pfj00500
Class: Metabolism > Carbohydrate metabolism

Modules complete in this genome:
- Glycogen degradation, glycogen => glucose-6P (M00855)
- Glycogen biosynthesis, glucose-1P => glycogen/starch (M00854)

Related pathways:
- Glycolysis / Gluconeogenesis; Amino sugar and nucleotide sugar metabolism
